Gluconeogenesis in Nonlabens tegetincola

Class: Carbohydrate biosynthesis. Proteins placed by automatic annotation (unreviewed entries).

Member: pyruvate, water dikinase (EC 2.7.9.2). Genes: JCM19294_2828 (A0A090QKL9)
  pyruvate + ATP + H2O = phosphoenolpyruvate + AMP + phosphate + 2 H(+) [RHEA:11364]
Member: glucose-6-phosphate isomerase (EC 5.3.1.9). Genes: pgi (JCM19294_2356, A0A090PXK5)
  alpha-D-glucose 6-phosphate = beta-D-fructose 6-phosphate [RHEA:11816]
Member: triose-phosphate isomerase (EC 5.3.1.1). Genes: tpiA (JCM19294_1395, A0A090Q2P2)
  D-glyceraldehyde 3-phosphate = dihydroxyacetone phosphate [RHEA:18585]
Member: phosphoenolpyruvate carboxykinase (ATP) (EC 4.1.1.49). Genes: pckA (JCM19294_2378, A0A090QJ97)
  oxaloacetate + ATP = phosphoenolpyruvate + ADP + CO2 [RHEA:18617]
